# Fructose and mannose metabolism - Scyliorhinus canicula (smaller spotted catshark)
KEGG pathway scau00051
Organism: Scyliorhinus canicula (smaller spotted catshark) (Eukaryotes > Animals > other Vertebrates > Cartilaginous fishes)
Derived from the reference map by orthology, which does not show that the pathway is active here.
Class: Metabolism > Carbohydrate metabolism

GDP-Man biosynthesis, Man => GDP-Man (module M01015, complete in this genome)
1) D-Mannose => D-Mannose 6-phosphate. ATP + D-Mannose <=> ADP + D-Mannose 6-phosphate (R01326, EC 2.7.1.1). Catalysed by hexokinase: hk2 (119957354), 119965014, hk1 (119979319).
2) D-Mannose 6-phosphate <=> D-Mannose 1-phosphate (R01818, EC 5.4.2.8). Catalysed by phosphomannomutase: pmm2 (119978201).
3) D-Mannose 1-phosphate => GDP-mannose. GTP + D-Mannose 1-phosphate <=> Diphosphate + GDP-mannose (R00885, EC 2.7.7.13). Catalysed by mannose-1-phosphate guanylyltransferase: gmppb (119973189).

GDP-L-Fuc biosynthesis, GDP-Man => GDP-L-Fuc (module M01016, complete in this genome)
1) GDP-mannose => GDP-4-dehydro-6-deoxy-D-mannose. GDP-mannose <=> GDP-4-dehydro-6-deoxy-D-mannose + H2O (R00888, EC 4.2.1.47). Catalysed by GDPmannose 4,6-dehydratase: gmds (119965841).
2) GDP-4-dehydro-6-deoxy-D-mannose => GDP-L-fucose. GDP-L-fucose + NADP+ <=> GDP-4-dehydro-6-deoxy-D-mannose + NADPH + H+ (R05692, EC 1.1.1.271). Catalysed by GDP-L-fucose synthase: 119966615.

Further reactions
- D-Fructose => D-Fructose 6-phosphate. ATP + D-Fructose <=> ADP + D-Fructose 6-phosphate (R00760, EC 2.7.1.1). Catalysed by hexokinase: hk2, 119965014, hk1.
- D-Fructose 1,6-bisphosphate => D-Fructose 6-phosphate. D-Fructose 1,6-bisphosphate + H2O <=> D-Fructose 6-phosphate + Orthophosphate (R00762, EC 3.1.3.11). Catalysed by fructose-1,6-bisphosphatase I: 119970345, 119970346.
- D-Fructose 1,6-bisphosphate <=> D-Glyceraldehyde 3-phosphate. D-Fructose 1,6-bisphosphate <=> Glycerone phosphate + D-Glyceraldehyde 3-phosphate (R01068, EC 4.1.2.13). Catalysed by fructose-bisphosphate aldolase, class I: 119974557, aldocb (119975163).
- D-Glyceraldehyde 3-phosphate <=> Glycerone phosphate (R01015, EC 5.3.1.1). Catalysed by triosephosphate isomerase (TIM): 119979548.
- beta-D-Fructose 2,6-bisphosphate => D-Fructose 6-phosphate. beta-D-Fructose 2,6-bisphosphate + H2O <=> D-Fructose 6-phosphate + Orthophosphate (R00763, EC 3.1.3.46). Catalysed by 6-phosphofructo-2-kinase / fructose-2,6-biphosphatase 3: pfkfb3 (119973564); fructose-2,6-bisphosphatase: tigara (119973368); 6-phosphofructo-2-kinase / fructose-2,6-biphosphatase 2: 119977991; 6-phosphofructo-2-kinase / fructose-2,6-biphosphatase 4: 119973698.
- D-Fructose => D-Fructose 1-phosphate. ATP + D-Fructose <=> ADP + D-Fructose 1-phosphate (R00866, EC 2.7.1.3). Catalysed by ketohexokinase: khk (119977476).
- D-Fructose 1-phosphate <=> Glycerone phosphate + D-Glyceraldehyde (R02568, EC 4.1.2.13). Catalysed by fructose-bisphosphate aldolase, class I: 119974557, aldocb.
- D-Glyceraldehyde => D-Glyceraldehyde 3-phosphate. ATP + D-Glyceraldehyde <=> ADP + D-Glyceraldehyde 3-phosphate (R01059, EC 2.7.1.28). Catalysed by triose/dihydroxyacetone kinase / FAD-AMP lyase (cyclizing): tkfc (119971663).
- beta-D-Fructose 2,6-bisphosphate => beta-D-Fructose 6-phosphate. beta-D-Fructose 2,6-bisphosphate + H2O <=> beta-D-Fructose 6-phosphate + Orthophosphate (R02731, EC 3.1.3.46). Catalysed by 6-phosphofructo-2-kinase / fructose-2,6-biphosphatase 3: pfkfb3; fructose-2,6-bisphosphatase: tigara.
- L-Fucose 1-phosphate <=> GDP-L-fucose. GTP + L-Fucose 1-phosphate <=> Diphosphate + GDP-L-fucose (R01951, EC 2.7.7.30). Catalysed by fucose-1-phosphate guanylyltransferase: fpgt (119964309).
- alpha-L-Fucopyranose <=> beta-L-Fucopyranose (R10764, EC 5.1.3.29). Catalysed by L-fucose mutarotase: fuom (119956180).

Modules complete in this genome
- GDP-L-Fuc biosynthesis, GDP-Man => GDP-L-Fuc (M01016)
- GDP-Man biosynthesis, Man => GDP-Man (M01015)
- GDP-Man biosynthesis, Fru-6P => GDP-Man (M01000)
